Pathway: Xylene degradation - Streptomyces armeniacus
KEGG pathway sarm00622
Organism: Streptomyces armeniacus (Prokaryotes > Bacteria > Actinomycetota > Streptomyces)
Genes are placed on KEGG's reference pathway by orthology. The organism may not use every step.
Class: Metabolism > Xenobiotics biodegradation and metabolism

[Xylene degradation, xylene => methylbenzoate (module M00537, partly present)]
Step 1: p-Xylene => 4-Methylbenzyl alcohol. Reaction R05288. No gene is listed for this step.
Step 2: 4-Methylbenzyl alcohol => p-Tolualdehyde. 4-Methylbenzyl alcohol + NAD+ <=> p-Tolualdehyde + NADH + H+ (R05282, EC 1.1.1.90). Catalysed by aryl-alcohol dehydrogenase: DVA86_16630.
Step 3: p-Tolualdehyde => Toluate. p-Tolualdehyde + NADP+ + H2O <=> Toluate + NADPH + H+ (R05289, EC 1.2.1.28). Catalysed by benzaldehyde dehydrogenase (NAD): DVA86_00560.
Step 4: New starting compound: o-Xylene => 2-Methylbenzyl alcohol. Reaction R05442. No gene is listed for this step.
Step 5: 2-Methylbenzyl alcohol => 2-Methylbenzaldehyde. 2-Methylbenzyl alcohol + NAD+ <=> 2-Methylbenzaldehyde + NADH + H+ (R05348, EC 1.1.1.90). Catalysed by aryl-alcohol dehydrogenase: DVA86_16630.
Step 6: 2-Methylbenzaldehyde => o-Toluate. 2-Methylbenzaldehyde + NADP+ + H2O <=> o-Toluate + NADPH + H+ (R05663, EC 1.2.1.28). Catalysed by benzaldehyde dehydrogenase (NAD): DVA86_00560.
Step 7: New starting compound: m-Xylene => 3-Methylbenzyl alcohol. Reaction R05443. No gene is listed for this step.
Step 8: 3-Methylbenzyl alcohol => 3-Methylbenzaldehyde. 3-Methylbenzyl alcohol + NAD+ <=> 3-Methylbenzaldehyde + NADH + H+ (R05347, EC 1.1.1.90). Catalysed by aryl-alcohol dehydrogenase: DVA86_16630.
Step 9: 3-Methylbenzaldehyde => m-Methylbenzoate. 3-Methylbenzaldehyde + NADP+ + H2O <=> m-Methylbenzoate + NADPH + H+ (R05664, EC 1.2.1.28). Catalysed by benzaldehyde dehydrogenase (NAD): DVA86_00560.

[Further reactions]
* 2-Hydroxy-5-methyl-cis,cis-muconate <=> 2-Oxo-5-methyl-cis-muconate (R05389, EC 5.3.2.6). Catalysed by 4-oxalocrotonate tautomerase: DVA86_07410, DVA86_26670.
